DIABLO: predicted functional interactions
Reactome functional interaction network. Organism: Homo sapiens.

DIABLO has a predicted functional interaction (classifier score) with AIFM1 (0.90), BIRC6 (0.92), BIRC7 (0.89), BIRC8 (0.93), ENDOG (0.90), HTRA2 (0.94), MTCH1 (0.90), OPA1 (0.89), RNF41 (0.89), TNFRSF10B (0.88), TRAF2 (0.88).